Glutamine biosynthesis in Agathobacter rectalis ATCC 33656

Genome GCF_000020605.1 (Clostridia); 6 of 6 orthologous groups present.

- GdhA, Glutamate dehydrogenase (COG0334; EC 1.4.1.2;EC 1.4.1.4): EUBREC_RS14070 (WP_012743892.1, 452 aa)
  L-glutamate + NAD(+) + H2O = 2-oxoglutarate + NH4(+) + NADH + H(+); L-glutamate + NADP(+) + H2O = 2-oxoglutarate + NH4(+) + NADPH + H(+)
- GlnA, Glutamine synthetase (COG0174; EC 6.3.1.2): EUBREC_RS11465 (WP_012743363.1, 443 aa)
  L-glutamate + NH4(+) + ATP = L-glutamine + ADP + phosphate + H(+)
- GltB1, Glutamate synthase domain 1 (COG0067; EC 1.4.1.13): EUBREC_RS10265 (WP_012743108.1, 1517 aa)
  2 L-glutamate + NADP(+) = L-glutamine + 2-oxoglutarate + NADPH + H(+)
- GltB2, Glutamate synthase domain 2 (COG0069; EC 1.4.1.13): EUBREC_RS10265 (WP_012743108.1, 1517 aa)
  2 L-glutamate + NADP(+) = L-glutamine + 2-oxoglutarate + NADPH + H(+)
- GltB3, Glutamate synthase domain 3 (COG0070; EC 1.4.1.13): EUBREC_RS10265 (WP_012743108.1, 1517 aa)
  2 L-glutamate + NADP(+) = L-glutamine + 2-oxoglutarate + NADPH + H(+)
- GltD, NADPH-dependent glutamate synthase small chain (COG0493; EC 1.4.1.13): EUBREC_RS08230 (WP_012742671.1, 463 aa), EUBREC_RS10260 (WP_012743107.1, 497 aa)
  2 L-glutamate + NADP(+) = L-glutamine + 2-oxoglutarate + NADPH + H(+)
